DNA replication - Pectobacterium odoriferum
KEGG pathway pcv03030
Organism: Pectobacterium odoriferum (Prokaryotes > Bacteria > Enterobacteria > Pectobacterium)
The steps and any description are KEGG's general ones. This genome's genes are matched to them by orthology.
Class: Genetic Information Processing > Replication and repair

[Genes]
  BCS7_09195: DNA polymerase III subunit theta [K02345; EC 2.7.7.7]
  BCS7_15900: DNA polymerase III subunit epsilon [K02342; EC 2.7.7.7]
  dnaE (BCS7_05075): DNA polymerase III subunit alpha [K02337; EC 2.7.7.7]
  BCS7_05605: DNA polymerase III subunits gamma and tau [K02343; EC 2.7.7.7]
  BCS7_12520: DNA polymerase III subunit delta' [K02341; EC 2.7.7.7]
  holA (BCS7_06080): DNA polymerase III subunit delta [K02340; EC 2.7.7.7]
  BCS7_03120: DNA polymerase III subunit psi [K02344; EC 2.7.7.7]
  BCS7_02005: DNA polymerase III subunit chi [K02339; EC 2.7.7.7]
  BCS7_00010: DNA polymerase III subunit beta [K02338; EC 2.7.7.7]
  BCS7_17525: DNA helicase [K02314; EC 5.6.2.3]
  dnaG (BCS7_02810): DNA primase [K02316; EC 2.7.7.101]
  BCS7_08070: single-stranded DNA-binding protein [K03111]
  BCS7_17595: single-stranded DNA-binding protein [K03111]
  BCS7_15905: ribonuclease H [K03469; EC 3.1.26.4]
  rnhB (BCS7_05070): ribonuclease HII [K03470; EC 3.1.26.4]
  BCS7_21560: DNA polymerase I [K02335; EC 2.7.7.7]
  ligB (BCS7_21270): NAD-dependent DNA ligase LigB [K01972; EC 6.5.1.2]
